Pathway: Phenylalanine metabolism - Chelativorans sp. AA-79
KEGG pathway chea00360
Organism: Chelativorans sp. AA-79 (Prokaryotes > Bacteria > Alphaproteobacteria > Chelativorans)
The steps and any description are KEGG's general ones. This genome's genes are matched to them by orthology.
Class: Metabolism > Amino acid metabolism

[Reactions]
  trans-Cinnamate => cis-3-(3-Carboxyethenyl)-3,5-cyclohexadiene-1,2-diol. trans-Cinnamate + Oxygen + NADH + H+ <=> cis-3-(3-Carboxyethenyl)-3,5-cyclohexadiene-1,2-diol + NAD+ (R06783, EC 1.14.12.19). Catalysed by 3-phenylpropionate/trans-cinnamate dioxygenase ferredoxin reductase component: PVE73_20330; 3-phenylpropionate/trans-cinnamate dioxygenase ferredoxin component: PVE73_20325.
  trans-3-Hydroxycinnamate => trans-2,3-Dihydroxycinnamate. trans-3-Hydroxycinnamate + Oxygen + NADH + H+ <=> trans-2,3-Dihydroxycinnamate + H2O + NAD+ (R06787, EC 1.14.13.127). Catalysed by 3-(3-hydroxy-phenyl)propionate hydroxylase: PVE73_23150.
  2-(1,2-Epoxy-1,2-dihydrophenyl)acetyl-CoA <=> 2-Oxepin-2(3H)-ylideneacetyl-CoA (R09837, EC 5.3.3.18). Catalysed by 2-(1,2-epoxy-1,2-dihydrophenyl)acetyl-CoA isomerase: PVE73_27655.
  3-Oxo-5,6-dehydrosuberyl-CoA => 5-Carboxy-2-pentenoyl-CoA. 3-Oxo-5,6-dehydrosuberyl-CoA + CoA <=> 5-Carboxy-2-pentenoyl-CoA + Acetyl-CoA (R09839, EC 2.3.1.223). Catalysed by 2-(1,2-epoxy-1,2-dihydrophenyl)acetyl-CoA isomerase: PVE73_27655.
  5-Carboxy-2-pentenoyl-CoA => (3S)-3-Hydroxyadipyl-CoA. 5-Carboxy-2-pentenoyl-CoA + H2O <=> (3S)-3-Hydroxyadipyl-CoA (R06942, EC 4.2.1.17). Catalysed by enoyl-CoA hydratase: PVE73_25860.
  (3S)-3-Hydroxyadipyl-CoA => 3-Oxoadipyl-CoA. (3S)-3-Hydroxyadipyl-CoA + NAD+ <=> 3-Oxoadipyl-CoA + NADH + H+ (R06941, EC 1.1.1.157). Catalysed by 3-hydroxybutyryl-CoA dehydrogenase: PVE73_03810, PVE73_27615.
  3-(3-Hydroxyphenyl)propanoic acid => 3-(2,3-Dihydroxyphenyl)propanoate. 3-(3-Hydroxyphenyl)propanoic acid + Oxygen + NADH + H+ <=> 3-(2,3-Dihydroxyphenyl)propanoate + H2O + NAD+ (R06786, EC 1.14.13.127). Catalysed by 3-(3-hydroxy-phenyl)propionate hydroxylase: PVE73_23150.
  Phenylpropanoate => cis-3-(Carboxy-ethyl)-3,5-cyclo-hexadiene-1,2-diol. Phenylpropanoate + Oxygen + NADH + H+ <=> cis-3-(Carboxy-ethyl)-3,5-cyclo-hexadiene-1,2-diol + NAD+ (R06782, EC 1.14.12.19). Catalysed by 3-phenylpropionate/trans-cinnamate dioxygenase ferredoxin reductase component: PVE73_20330; 3-phenylpropionate/trans-cinnamate dioxygenase ferredoxin component: PVE73_20325.
  Phenylpyruvate <=> L-Phenylalanine. L-Phenylalanine + 2-Oxoglutarate <=> Phenylpyruvate + L-Glutamate (R00694, EC 2.6.1.1, 2.6.1.9). Catalysed by aspartate aminotransferase: PVE73_09815; histidinol-phosphate aminotransferase: hisC (PVE73_03600), PVE73_16420.
  Phenylpyruvate => 2-Hydroxyphenylacetate. Phenylpyruvate + Oxygen <=> 2-Hydroxyphenylacetate + CO2 (R01372, EC 1.13.11.27). Catalysed by 4-hydroxyphenylpyruvate dioxygenase: hppD (PVE73_10075).
  D-Phenylalanine <=> Phenylpyruvate. D-Phenylalanine + 2-Oxoglutarate <=> Phenylpyruvate + D-Glutamate (R01582, EC 2.6.1.21). Catalysed by D-alanine transaminase: PVE73_13590.
  2-Phenylacetamide => Phenylacetic acid. 2-Phenylacetamide + H2O <=> Phenylacetic acid + Ammonia (R02540, EC 3.5.1.4). Catalysed by amidase: PVE73_05345, PVE73_21575.
  L-Phenylalanine => Phenethylamine. L-Phenylalanine <=> Phenethylamine + CO2 (R00699, EC 4.1.1.28). Catalysed by aromatic-L-amino-acid/L-tryptophan decarboxylase: PVE73_18595.

[Compounds on the reference map, across all species]
Pyruvate; Acetyl-CoA; Succinate; L-Phenylalanine; L-Tyrosine; Acetaldehyde; Succinyl-CoA; Fumarate; Phenylpyruvate; trans-Cinnamate; Benzoyl-CoA; Phenylacetyl-CoA; 2-Hydroxy-2,4-pentadienoate; Phenylacetaldehyde; 4-Hydroxyphenylacetate; 3-(2-Hydroxyphenyl)propanoate; trans-2-Hydroxycinnamate; alpha-Oxo-benzeneacetic acid; 3-Oxoadipyl-CoA; D-Phenylalanine; 2-Phenylacetamide; 2-Hydroxy-3-phenylpropenoate; N-Acetyl-L-phenylalanine; 4-Hydroxy-2-oxopentanoate; 3-(2,3-Dihydroxyphenyl)propanoate; Phenylacetylglutamine; 2-Hydroxy-6-oxonona-2,4-diene-1,9-dioate; Phenethylamine; 3-Hydroxyphenylacetate; Phenylacetylglycine; Phenyllactate; Phenylpropanoate; 2-Hydroxyphenylacetate; Phenylethyl alcohol; 2,6-Dihydroxyphenylacetate; Phenylacetic acid; 3-(3-Hydroxyphenyl)propanoic acid; cis-3-(Carboxy-ethyl)-3,5-cyclo-hexadiene-1,2-diol; trans-3-Hydroxycinnamate; cis-3-(3-Carboxyethenyl)-3,5-cyclohexadiene-1,2-diol; trans-2,3-Dihydroxycinnamate; 2-Hydroxy-6-ketononatrienedioate; 5-Carboxy-2-pentenoyl-CoA; (3S)-3-Hydroxyadipyl-CoA; Phenylglyoxylyl-CoA; 3-Oxo-5,6-dehydrosuberyl-CoA; 3-Oxo-5,6-dehydrosuberyl-CoA semialdehyde; 2-Oxepin-2(3H)-ylideneacetyl-CoA; 2-(1,2-Epoxy-1,2-dihydrophenyl)acetyl-CoA; Polyporic acid

[Related pathways]
  Glycolysis / Gluconeogenesis; Citrate cycle (TCA cycle); Tyrosine metabolism; Benzoate degradation; Phenylalanine, tyrosine and tryptophan biosynthesis; Styrene degradation
